A KEGG organism pathway
Organism: Staphylococcus hsinchuensis (Prokaryotes > Bacteria > Bacilli > Staphylococcus)
The steps and any description are KEGG's general ones. This genome's genes are matched to them by orthology.
Only part of this genome's gene assignments is listed here.

Reaction sequence 1
1. beta-D-Glucose 6-phosphate => D-Glucono-1,5-lactone 6-phosphate. beta-D-Glucose 6-phosphate + NADP+ <=> D-Glucono-1,5-lactone 6-phosphate + NADPH + H+ (R02736, EC 1.1.1.363, 1.1.1.49). Catalysed by glucose-6-phosphate 1-dehydrogenase: zwf (QQM35_08675). Alternatively: beta-D-Glucose 6-phosphate + NAD+ <=> D-Glucono-1,5-lactone 6-phosphate + NADH + H+ (R10907, EC 1.1.1.363). Catalysed by glucose-6-phosphate 1-dehydrogenase: zwf.
2. D-Glucono-1,5-lactone 6-phosphate => 6-Phospho-D-gluconate. D-Glucono-1,5-lactone 6-phosphate + H2O <=> 6-Phospho-D-gluconate (R02035, EC 3.1.1.31). Catalysed by 6-phosphogluconolactonase: QQM35_10755.
3. 6-Phospho-D-gluconate => D-Ribulose 5-phosphate. 6-Phospho-D-gluconate + NADP+ <=> D-Ribulose 5-phosphate + CO2 + NADPH + H+ (R01528, EC 1.1.1.44). Catalysed by 6-phosphogluconate dehydrogenase: gndA (QQM35_08685). Alternatively: 6-Phospho-D-gluconate + NAD+ <=> D-Ribulose 5-phosphate + CO2 + NADH + H+ (R10221, EC 1.1.1.343). Catalysed by 6-phosphogluconate dehydrogenase: gndA.

Reaction sequence 2 (genes listed for only part of it)
1. D-Ribulose 5-phosphate + Formaldehyde <=> D-arabino-Hex-3-ulose 6-phosphate (R05338, EC 4.1.2.43). Catalysed by 3-hexulose-6-phosphate synthase: hxlA (QQM35_04585).
2. D-arabino-Hex-3-ulose 6-phosphate <=> D-Fructose 6-phosphate (R05339, EC 5.3.1.27). Catalysed by 6-phospho-3-hexuloisomerase: hxlB (QQM35_04590).
3. D-Fructose 6-phosphate => D-Fructose 1,6-bisphosphate. ATP + D-Fructose 6-phosphate <=> ADP + D-Fructose 1,6-bisphosphate (R00756, EC 2.7.1.11). Catalysed by 6-phosphofructokinase 1: pfkA (QQM35_09610).
4. D-Fructose 1,6-bisphosphate <=> D-Glyceraldehyde 3-phosphate. Reaction R01068.

Reaction sequence 3 (genes listed for only part of it)
1. D-Fructose 6-phosphate + D-Glyceraldehyde 3-phosphate <=> D-Erythrose 4-phosphate + D-Xylulose 5-phosphate (R01067, EC 2.2.1.1). Catalysed by transketolase: tkt (QQM35_07950).
2. D-Erythrose 4-phosphate + D-Fructose 6-phosphate <=> Sedoheptulose 7-phosphate + D-Glyceraldehyde 3-phosphate. Reaction R08575.
3. Sedoheptulose 7-phosphate + D-Glyceraldehyde 3-phosphate <=> D-Ribose 5-phosphate + D-Xylulose 5-phosphate (R01641, EC 2.2.1.1). Catalysed by transketolase: tkt.
4. D-Xylulose 5-phosphate <=> D-Ribulose 5-phosphate. D-Ribulose 5-phosphate <=> D-Xylulose 5-phosphate (R01529, EC 5.1.3.1). Catalysed by ribulose-phosphate 3-epimerase: rpe (QQM35_07380).
5. D-Ribulose 5-phosphate <=> D-Ribose 5-phosphate. Reaction R01056.

Further reactions
  D-Gluconic acid => 6-Phospho-D-gluconate. ATP + D-Gluconic acid <=> ADP + 6-Phospho-D-gluconate (R01737, EC 2.7.1.12). Catalysed by gluconokinase: gntK (QQM35_01800).
  D-Ribose <=> D-Ribose 5-phosphate. ATP + D-Ribose <=> ADP + D-Ribose 5-phosphate (R01051, EC 2.7.1.15). Catalysed by ribokinase: rbsK (QQM35_00400).
  alpha-D-Ribose 1-phosphate <=> D-Ribose 5-phosphate (R01057, EC 5.4.2.7). Catalysed by phosphopentomutase: deoB (QQM35_00375).
  beta-D-Glucose <=> D-Glucono-1,5-lactone. beta-D-Glucose + NAD+ <=> D-Glucono-1,5-lactone + NADH + H+ (R01520, EC 1.1.1.47). Catalysed by glucose 1-dehydrogenase: QQM35_00870.
  beta-D-Glucose <=> D-Glucono-1,5-lactone. beta-D-Glucose + NADP+ <=> D-Glucono-1,5-lactone + NADPH + H+ (R01521, EC 1.1.1.47). Catalysed by glucose 1-dehydrogenase: QQM35_00870.
  2-Deoxy-D-ribose 1-phosphate <=> 2-Deoxy-D-ribose 5-phosphate (R02749, EC 5.4.2.7). Catalysed by phosphopentomutase: deoB.
  2-Deoxy-D-ribose 5-phosphate <=> D-Glyceraldehyde 3-phosphate. 2-Deoxy-D-ribose 5-phosphate <=> D-Glyceraldehyde 3-phosphate + Acetaldehyde (R01066, EC 4.1.2.4). Catalysed by deoxyribose-phosphate aldolase: deoC (QQM35_00385).
  Deoxyribose <=> 2-Deoxy-D-ribose 5-phosphate. 2-Deoxy-D-ribose 5-phosphate + ADP <=> Deoxyribose + ATP (R02750, EC 2.7.1.15). Catalysed by ribokinase: rbsK.

The pathway described above: Pentose phosphate pathway - Staphylococcus hsinchuensis
KEGG pathway shsi00030
Class: Metabolism > Carbohydrate metabolism

The pentose phosphate pathway is a process of glucose turnover that produces NADPH as reducing equivalents and pentoses as essential parts of nucleotides. There are two different phases in the pathway. One is irreversible oxidative phase in which glucose-6P is converted to ribulose-5P by oxidative decarboxylation, and NADPH is generated. The other is reversible non-oxidative phase in which phosphorylated sugars are interconverted to generate xylulose-5P, ribulose-5P, and ribose-5P. Phosphoribosyl pyrophosphate (PRPP) formed from ribose-5P is an activated compound used in the biosynthesis of histidine and purine/pyrimidine nucleotides. This pathway map also shows the Entner-Doudoroff pathway where 6-P-gluconate is dehydrated and then cleaved into pyruvate and glyceraldehyde-3P.

Modules complete in this genome
  Formaldehyde assimilation, ribulose monophosphate pathway (M00345)
  Pentose phosphate pathway, oxidative phase, glucose-6P => ribulose-5P (M00006)
  Pentose phosphate pathway, non-oxidative phase, fructose-6P => ribose-5P (M00007)
  Pentose phosphate pathway, archaea, fructose-6P => ribose-5P (M00580)
